# Protein biosynthesis > translation initiation > Pre-Initiation Complex (PIC) module > eIF2 Met-tRNA binding factor activity > eIF2-alpha kinase (GCN2)

Organism: Brachypodium distachyon
Source: MapMan bin assignment (PLAZA 5.0)

Genes assigned to this bin (1):
- LOC100838960 (eIF-2-alpha kinase GCN2)

Identifier: 17.4.1.2.5
Parent bin: Protein biosynthesis > translation initiation > Pre-Initiation Complex (PIC) module > eIF2 Met-tRNA binding factor activity
